Biotin metabolism in Brucella suis biovar 1 (strain 1330)
Subsystem of Path2Models BMID000000142422, a genome-scale metabolic model of Brucella suis biovar 1 (strain 1330). It holds 15 reactions and 18 genes.
The model assigns no subsystems; reactions are grouped by the KEGG pathway of their KEGG reaction, so a group may be only a fragment of its pathway. Arrows are two-way because the pipeline did not curate directions.

- H(+) + AMP + Holo-[carboxylase] ⇌ biotinyl-5'-AMP + Apo-[carboxylase] in the intracellular. Biotinyl-5'-AMP:apo-[carboxylase] ligase (AMP-forming) (EC 6.3.4.10, 6.3.4.11, 6.3.4.15, 6.3.4.9), encoded by BS1330_I0812.
- H(+) + ATP + biotin ⇌ diphosphate(3-) + biotinyl-5'-AMP in the intracellular. biotin:CoA ligase (AMP-forming) (EC 6.2.1.11, 6.3.4.10, 6.3.4.11, 6.3.4.15, 6.3.4.9), encoded by BS1330_I0812.
- 2 H(+) + dethiobiotin(1-) + 2 S-adenosyl-L-methionine + 2 e(-) + a sulfur acceptor ⇌ biotin + 2 5'-deoxyadenosine + 2 L-methionine zwitterion in the intracellular. dethiobiotin:sulfur sulfurtransferase (EC 2.8.1.6), encoded by BS1330_II0488.
- 3 H(+) + dethiobiotin(1-) + ADP + phosphate ⇌ 7,8-diaminononanoate cation + CO(2) + ATP in the intracellular. 7,8-Diaminononanoate:carbon-dioxide cyclo-ligase (EC 6.3.3.3), encoded by BS1330_II0486.
- H(+) + L-alanine zwitterion + pimeloyl-CoA(5-) ⇌ 8-amino-7-oxononanoic acid zwitterion + CoA + CO(2) in the intracellular. 6-Carboxyhexanoyl-CoA:L-alanine C-carboxyhexanoyltransferase (decarboxylating) (EC 2.3.1.47), encoded by BS1330_II0487.
- 8-amino-7-oxononanoic acid zwitterion + S-adenosyl-L-methionine ⇌ 7,8-diaminononanoate cation + S-adenosyl-4-methylthio-2-oxobutanoate in the intracellular. S-Adenosyl-L-methionine:8-amino-7-oxononanoate aminotransferase (EC 2.6.1.62), encoded by BS1330_II0485.
- 8-amino-7-oxononanoic acid zwitterion + CO(2) + holo-[acyl-carrier protein] ⇌ Pimelyl-[acyl-carrier protein] + L-alanine zwitterion in the intracellular. RXN-11484.c (EC 2.3.1.47), encoded by BS1330_II0487.
- CO(2) + holo-[acyl-carrier protein] + 3-Ketopimeloyl-[acp] methyl ester ⇌ carboxyacetyl-[acyl-carrier protein] + Glutaryl-[acp] methyl ester in the intracellular. glutaryl-[acp]-methyl-ester:malonyl-[acyl-carrier protein] C-acyltransferase (decarboxylating) (EC 2.3.1.179, 2.3.1.41), encoded by BS1330_I2166 or BS1330_I0462 or BS1330_I0849 or BS1330_I0850.
- H(+) + NADPH + Enoylglutaryl-[acp] methyl ester ⇌ NADP(+) + Glutaryl-[acp] methyl ester in the intracellular. glutaryl-[acp]-methyl-ester:NADP+ oxidoreductase (EC 1.3.1.10), encoded by BS1330_I0421 or BS1330_I2165.
- H(+) + NADPH + 3-Ketoglutaryl-[acp] methyl ester ⇌ NADP(+) + 3-Hydroxyglutaryl-[acp] methyl ester in the intracellular. 3-hydroxyglutaryl-[acp]-methyl-ester:NADP+ oxidoreductase (EC 1.1.1.100), encoded by BS1330_I0459 or BS1330_I2033 or BS1330_II0030 or BS1330_II0393 or BS1330_II0770 or BS1330_II1005.
- H2O + Enoylglutaryl-[acp] methyl ester ⇌ 3-Hydroxyglutaryl-[acp] methyl ester in the intracellular. 3-hydroxyglutaryl-[acp]-methyl-ester hydro-lyase (EC 4.2.1.59), encoded by BS1330_I1148.
- H(+) + NADPH + 3-Ketopimeloyl-[acp] methyl ester ⇌ NADP(+) + 3-Hydroxypimeloyl-[acp] methyl ester in the intracellular. 3-hydroxypimeloyl-[acp]-methyl-ester:NADP+ oxidoreductase (EC 1.1.1.100), encoded by BS1330_I0459 or BS1330_I2033 or BS1330_II0030 or BS1330_II0393 or BS1330_II0770 or BS1330_II1005.
- H2O + Enoylpimeloyl-[acp] methyl ester ⇌ 3-Hydroxypimeloyl-[acp] methyl ester in the intracellular. 3-hydroxypimeloyl-[acp]-methyl-ester hydro-lyase (EC 4.2.1.59), encoded by BS1330_I1148.
- H(+) + NADPH + Enoylpimeloyl-[acp] methyl ester ⇌ Pimelyl-[acyl-carrier protein] methyl ester + NADP(+) in the intracellular. pimelyl-[acyl-carrier protein]-methyl-ester:NADP+ oxidoreductase (EC 1.3.1.10), encoded by BS1330_I0421 or BS1330_I2165.
- CO(2) + holo-[acyl-carrier protein] + 3-Ketoglutaryl-[acp] methyl ester ⇌ carboxyacetyl-[acyl-carrier protein] + Malonyl-[acp] methyl ester in the intracellular. malonyl-[acyl-carrier protein]-methyl-ester:malonyl-[acyl-carrier protein] C-acyltransferase (EC 2.3.1.179, 2.3.1.41), encoded by BS1330_I2166 or BS1330_I0462 or BS1330_I0849 or BS1330_I0850.

Genes: BS1330_I0812, BS1330_II0488, BS1330_II0486, BS1330_II0485, BS1330_II0487, BS1330_I0459, BS1330_I2033, BS1330_II0030, BS1330_II0393, BS1330_II0770, BS1330_II1005, BS1330_I1148, BS1330_I0421, BS1330_I2165, BS1330_I2166, BS1330_I0462, BS1330_I0849, BS1330_I0850